A KEGG organism pathway
Organism: Phreatobacter cathodiphilus (Prokaryotes > Bacteria > Alphaproteobacteria > Phreatobacter)
Projected from a reference pathway through KEGG orthologs, so not all of it need apply to this organism.

[Reaction sequence 1 (genes listed for only part of it)]
1. Uroporphyrinogen III => Precorrin 2. 2 S-Adenosyl-L-methionine + Uroporphyrinogen III <=> 2 S-Adenosyl-L-homocysteine + Precorrin 2 (R03194, EC 2.1.1.107). Catalysed by uroporphyrin-III C-methyltransferase / precorrin-2 dehydrogenase / sirohydrochlorin ferrochelatase: cobA (C6569_06045).
2. Precorrin 2 => Sirohydrochlorin. Precorrin 2 + NAD+ <=> Sirohydrochlorin + NADH + H+ (R03947, EC 1.3.1.76). Catalysed by uroporphyrin-III C-methyltransferase / precorrin-2 dehydrogenase / sirohydrochlorin ferrochelatase: cobA.
3. Sirohydrochlorin => Cobalt-sirohydrochlorin. Reaction R05807. No gene is listed for this step.
4. Cobalt-sirohydrochlorin => Cobalt-factor III. Cobalt-sirohydrochlorin + S-Adenosyl-L-methionine <=> Cobalt-factor III + S-Adenosyl-L-homocysteine (R05808, EC 2.1.1.151). Catalysed by precorrin-2/cobalt-factor-2 C20-methyltransferase: C6569_16590.
5. Cobalt-factor III => Cobalt-precorrin 4. S-Adenosyl-L-methionine + Cobalt-factor III + Reduced acceptor <=> S-Adenosyl-L-homocysteine + Cobalt-precorrin 4 + Acceptor (R11580, EC 2.1.1.272). Catalysed by precorrin-3B C17-methyltransferase / cobalt-factor III methyltransferase: cobJ (C6569_16585).
6. Cobalt-precorrin 4 => Cobalt-precorrin 5A. Cobalt-precorrin 4 + S-Adenosyl-L-methionine <=> Cobalt-precorrin 5A + S-Adenosyl-L-homocysteine (R05810, EC 2.1.1.271). Catalysed by precorrin-4/cobalt-precorrin-4 C11-methyltransferase: cobM (C6569_16565).
7. Cobalt-precorrin 5A => Cobalt-precorrin 5B. Cobalt-precorrin 5A + H2O <=> Cobalt-precorrin 5B + Acetaldehyde (R07772, EC 3.7.1.12). Catalysed by cobalt-precorrin 5A hydrolase: C6569_16570.
8. Cobalt-precorrin 5B => Cobalt-precorrin 6. Reaction R07773. No gene is listed for this step.
9. Cobalt-precorrin 6 => Cobalt-dihydro-precorrin 6. Cobalt-precorrin 6 + NADH + H+ <=> Cobalt-dihydro-precorrin 6 + NAD+ (R05812, EC 1.3.1.106). Catalysed by precorrin-6A/cobalt-precorrin-6A reductase: C6569_16580.
10. Cobalt-dihydro-precorrin 6 => Cobalt-precorrin 7. Cobalt-dihydro-precorrin 6 + S-Adenosyl-L-methionine <=> Cobalt-precorrin 7 + S-Adenosyl-L-homocysteine + CO2 (R07774, EC 2.1.1.196). Catalysed by precorrin-6B C5,15-methyltransferase / cobalt-precorrin-6B C5,C15-methyltransferase: C6569_16575.
11. Cobalt-precorrin 7 => Cobalt-precorrin 8. Cobalt-precorrin 7 + S-Adenosyl-L-methionine <=> Cobalt-precorrin 8 + S-Adenosyl-L-homocysteine (R07775, EC 2.1.1.289). Catalysed by precorrin-6B C5,15-methyltransferase / cobalt-precorrin-6B C5,C15-methyltransferase: C6569_16575.
12. Cobalt-precorrin 8 => Cobyrinate. Reaction R05814. No gene is listed for this step.
13. Cobyrinate => Cob(II)yrinate a,c diamide. Cobyrinate + 2 L-Glutamine + 2 ATP + 2 H2O <=> Cob(II)yrinate a,c diamide + 2 L-Glutamate + 2 ADP + 2 Orthophosphate (R05815, EC 6.3.5.11). Catalysed by cobyrinic acid a,c-diamide synthase: C6569_16560.

[Reaction sequence 2 (genes listed for only part of it)]
1. L-Glutamate => L-Glutamyl-tRNA(Glu). tRNA(Glu) + L-Glutamate + ATP <=> L-Glutamyl-tRNA(Glu) + Diphosphate + AMP (R05578, EC 6.1.1.17). Catalysed by glutamyl-tRNA synthetase: C6569_07775.
2. L-Glutamyl-tRNA(Glu) => (S)-4-Amino-5-oxopentanoate. Reaction R04109. No gene is listed for this step.
3. (S)-4-Amino-5-oxopentanoate => 5-Aminolevulinate. Reaction R02272. No gene is listed for this step.
4. 5-Aminolevulinate => Porphobilinogen. 2 5-Aminolevulinate <=> Porphobilinogen + 2 H2O (R00036, EC 4.2.1.24). Catalysed by porphobilinogen synthase: C6569_04105.
5. Porphobilinogen => Hydroxymethylbilane. 4 Porphobilinogen + H2O <=> Hydroxymethylbilane + 4 Ammonia (R00084, EC 2.5.1.61). Catalysed by hydroxymethylbilane synthase: C6569_17720.
6. Hydroxymethylbilane => Uroporphyrinogen III. Hydroxymethylbilane <=> Uroporphyrinogen III + H2O (R03165, EC 4.2.1.75). Catalysed by uroporphyrinogen-III synthase: C6569_17715.
7. Uroporphyrinogen III => Coproporphyrinogen III. Uroporphyrinogen III <=> Coproporphyrinogen III + 4 CO2 (R03197, EC 4.1.1.37). Catalysed by uroporphyrinogen decarboxylase: C6569_18040.
8. Coproporphyrinogen III => Protoporphyrinogen IX. Coproporphyrinogen III + Oxygen <=> Protoporphyrinogen IX + 2 CO2 + 2 H2O (R03220, EC 1.3.3.3). Catalysed by coproporphyrinogen III oxidase: C6569_01965. Alternatively: Coproporphyrinogen III + 2 S-Adenosyl-L-methionine <=> Protoporphyrinogen IX + 2 CO2 + 2 L-Methionine + 2 5'-Deoxyadenosine (R06895, EC 1.3.98.3). Catalysed by oxygen-independent coproporphyrinogen III oxidase: hemN (C6569_13365).
9. Protoporphyrinogen IX => Protoporphyrin. Protoporphyrinogen IX + 3 Acceptor <=> Protoporphyrin + 3 Reduced acceptor (R12605, EC 1.3.99.-). Catalysed by protoporphyrinogen IX oxidase: C6569_02945, hemJ (C6569_18035).
10. Protoporphyrin => Heme. Protoporphyrin + Fe2+ <=> Heme + 2 H+ (R00310, EC 4.98.1.1). Catalysed by protoporphyrin/coproporphyrin ferrochelatase: C6569_19865.

[Reaction sequence 3 (genes listed for only part of it)]
1. Cob(II)yrinate a,c diamide => Adenosyl cobyrinate a,c diamide. 2 ATP + 2 Cob(II)yrinate a,c diamide + [Reduced NADPH---hemoprotein reductase] <=> 2 Triphosphate + 2 Adenosyl cobyrinate a,c diamide + [Oxidized NADPH---hemoprotein reductase] (R12184, EC 2.5.1.17). Catalysed by cob(I)alamin adenosyltransferase: C6569_08915; cob(I)alamin adenosyltransferase: cobO (C6569_16625).
2. Adenosyl cobyrinate a,c diamide => Adenosyl cobyrinate hexaamide. Adenosyl cobyrinate a,c diamide + 4 L-Glutamine + 4 ATP + 4 H2O <=> Adenosyl cobyrinate hexaamide + 4 L-Glutamate + 4 Orthophosphate + 4 ADP (R05225, EC 6.3.5.10). Catalysed by adenosylcobyric acid synthase: C6569_16630.
3. Adenosyl cobyrinate hexaamide => Adenosyl cobinamide. ATP + Adenosyl cobyrinate hexaamide + (R)-1-Aminopropan-2-ol <=> ADP + Orthophosphate + Adenosyl cobinamide (R07302, EC 6.3.1.10). Catalysed by cobalamin biosynthesis protein CobC: C6569_16640; adenosylcobinamide-phosphate synthase: C6569_16635.
4. Adenosyl cobinamide => Adenosyl cobinamide phosphate. Adenosyl cobinamide + ATP <=> Adenosyl cobinamide phosphate + ADP (R05221, EC 2.7.1.156). Catalysed by adenosylcobinamide kinase / adenosylcobinamide-phosphate guanylyltransferase: C6569_16620. Alternatively: Adenosyl cobinamide + GTP <=> Adenosyl cobinamide phosphate + GDP (R06558, EC 2.7.1.156). Catalysed by adenosylcobinamide kinase / adenosylcobinamide-phosphate guanylyltransferase: C6569_16620.
  Alternative to steps 3-4: Adenosyl cobyrinate hexaamide => Adenosyl cobinamide phosphate. Adenosyl cobyrinate hexaamide + D-1-Aminopropan-2-ol O-phosphate + ATP <=> Adenosyl cobinamide phosphate + ADP + Orthophosphate (R06529, EC 6.3.1.10). Catalysed by cobalamin biosynthesis protein CobC: C6569_16640; adenosylcobinamide-phosphate synthase: C6569_16635.
5. Adenosyl cobinamide phosphate => Adenosine-GDP-cobinamide. Adenosyl cobinamide phosphate + GTP <=> Adenosine-GDP-cobinamide + Diphosphate (R05222, EC 2.7.7.62). Catalysed by adenosylcobinamide kinase / adenosylcobinamide-phosphate guanylyltransferase: C6569_16620.
6. New starting compound: Dimethylbenzimidazole => N1-(5-Phospho-alpha-D-ribosyl)-5,6-dimethylbenzimidazole. Nicotinate D-ribonucleotide + Dimethylbenzimidazole <=> Nicotinate + N1-(5-Phospho-alpha-D-ribosyl)-5,6-dimethylbenzimidazole + H+ (R04148, EC 2.4.2.21). Catalysed by nicotinate-nucleotide--dimethylbenzimidazole phosphoribosyltransferase: cobT (C6569_03445).
7. N1-(5-Phospho-alpha-D-ribosyl)-5,6-dimethylbenzimidazole => alpha-Ribazole. Reaction R04594. No gene is listed for this step.
8. Adenosine-GDP-cobinamide + alpha-Ribazole => Cobamide coenzyme. Cobamide coenzyme + GMP <=> Adenosine-GDP-cobinamide + alpha-Ribazole (R05223, EC 2.7.8.26). Catalysed by adenosylcobinamide-GDP ribazoletransferase: C6569_03440.

[Reaction sequence 4 (genes listed for only part of it)]
1. Uroporphyrinogen III => Precorrin 2. Reaction R03194 (cobA), as in step 1 of reaction sequence 1.
2. Precorrin 2 => Precorrin 3A. S-Adenosyl-L-methionine + Precorrin 2 <=> S-Adenosyl-L-homocysteine + Precorrin 3A + H+ (R03948, EC 2.1.1.130). Catalysed by precorrin-2/cobalt-factor-2 C20-methyltransferase: C6569_16590.
3. Precorrin 3A => Precorrin 3B. Reaction R05217. No gene is listed for this step.
4. Precorrin 3B => Precorrin 4. S-Adenosyl-L-methionine + Precorrin 3B <=> S-Adenosyl-L-homocysteine + Precorrin 4 (R05180, EC 2.1.1.131). Catalysed by precorrin-3B C17-methyltransferase / cobalt-factor III methyltransferase: cobJ.
5. Precorrin 4 => Precorrin 5. S-Adenosyl-L-methionine + Precorrin 4 <=> S-Adenosyl-L-homocysteine + Precorrin 5 (R05181, EC 2.1.1.133). Catalysed by precorrin-4/cobalt-precorrin-4 C11-methyltransferase: cobM.
6. Precorrin 5 => Precorrin 6X. Precorrin 6X + Acetate + S-Adenosyl-L-homocysteine <=> Precorrin 5 + S-Adenosyl-L-methionine + H2O (R05219, EC 2.1.1.152). Catalysed by precorrin-6A synthase: C6569_16555.
7. Precorrin 6X => Precorrin 6Y. Precorrin 6Y + NADP+ <=> Precorrin 6X + NADPH + H+ (R05150, EC 1.3.1.54). Catalysed by precorrin-6A/cobalt-precorrin-6A reductase: C6569_16580.
8. Precorrin 6Y => Precorrin 8X. 2 S-Adenosyl-L-methionine + Precorrin 6Y <=> 2 S-Adenosyl-L-homocysteine + Precorrin 8X + CO2 (R05149, EC 2.1.1.132). Catalysed by precorrin-6B C5,15-methyltransferase / cobalt-precorrin-6B C5,C15-methyltransferase: C6569_16575.
9. Precorrin 8X => Hydrogenobyrinate. Reaction R05177. No gene is listed for this step.
10. Hydrogenobyrinate => Hydrogenobyrinate a,c diamide. Hydrogenobyrinate + 2 L-Glutamine + 2 ATP + 2 H2O <=> Hydrogenobyrinate a,c diamide + 2 Orthophosphate + 2 L-Glutamate + 2 ADP (R05224, EC 6.3.5.9). Catalysed by cobyrinic acid a,c-diamide synthase: C6569_16560.
11. Hydrogenobyrinate a,c diamide => Cob(II)yrinate a,c diamide. Hydrogenobyrinate a,c diamide + Cobalt ion + ATP + H2O <=> Cob(II)yrinate a,c diamide + Orthophosphate + ADP + H+ (R05227, EC 6.6.1.2). Catalysed by cobaltochelatase CobN: C6569_16600; cobaltochelatase CobS: cobS (C6569_20000); cobaltochelatase CobT: cobT (C6569_19990).

[Further reactions]
  Coproporphyrin III => Fe-coproporphyrin III. Fe-coproporphyrin III + 2 H+ <=> Coproporphyrin III + Fe2+ (R11329, EC 4.99.1.9). Catalysed by protoporphyrin/coproporphyrin ferrochelatase: C6569_19865.
  Glycine => 5-Aminolevulinate. Succinyl-CoA + Glycine <=> 5-Aminolevulinate + CoA + CO2 (R00830, EC 2.3.1.37). Catalysed by 5-aminolevulinate synthase: hemA (C6569_19205).
  Sirohydrochlorin => Siroheme. Siroheme + 2 H+ <=> Fe2+ + Sirohydrochlorin (R02864, EC 4.99.1.4). Catalysed by uroporphyrin-III C-methyltransferase / precorrin-2 dehydrogenase / sirohydrochlorin ferrochelatase: cobA.
  Cob(I)yrinate a,c diamide => Adenosyl cobyrinate a,c diamide. Cob(I)yrinate a,c diamide + ATP <=> Adenosyl cobyrinate a,c diamide + Triphosphate (R05220, EC 2.5.1.17). Catalysed by cob(I)alamin adenosyltransferase: C6569_08915; cob(I)alamin adenosyltransferase: cobO.
  Uroporphyrinogen I => Coproporphyrinogen I. Uroporphyrinogen I <=> Coproporphyrinogen I + 4 CO2 (R04972, EC 4.1.1.37). Catalysed by uroporphyrinogen decarboxylase: C6569_18040.
  Fe2+ => Fe3+. Oxygen + 4 Fe2+ + 4 H+ <=> 4 Fe3+ + 2 H2O (R00078, EC 1.16.3.1). Catalysed by bacterioferritin: bfr (C6569_01400).
  Heme => Heme O. Heme + H2O + trans,trans-Farnesyl diphosphate <=> Heme O + Diphosphate (R07411, EC 2.5.1.141). Catalysed by heme o synthase: C6569_00110.
  Heme O => Heme A. Heme O + H2O + 2 Acceptor <=> Heme A + 2 Reduced acceptor (R07412, EC 1.17.99.9). Catalysed by heme a synthase: C6569_09445.
  Heme => Biliverdin-IX-delta + Fe2+. Heme + 3 Reduced acceptor + 3 Oxygen <=> Biliverdin-IX-delta + CO + Fe2+ + 3 Acceptor + 3 H2O (R11816, EC 1.14.99.58). Catalysed by heme oxygenase (biliverdin-IX-beta and delta-forming): C6569_15280.
  Heme => Biliverdin-IX-beta + Fe2+. Heme + 3 Reduced acceptor + 3 Oxygen <=> Biliverdin-IX-beta + CO + Fe2+ + 3 Acceptor + 3 H2O (R11817, EC 1.14.99.58). Catalysed by heme oxygenase (biliverdin-IX-beta and delta-forming): C6569_15280.
  Cob(I)alamin => Cobamide coenzyme. ATP + Cob(I)alamin <=> Triphosphate + Cobamide coenzyme (R01492, EC 2.5.1.17). Catalysed by cob(I)alamin adenosyltransferase: C6569_08915; cob(I)alamin adenosyltransferase: cobO.
  Cobinamide => Adenosyl cobinamide. ATP + Cobinamide <=> Triphosphate + Adenosyl cobinamide (R07268, EC 2.5.1.17). Catalysed by cob(I)alamin adenosyltransferase: C6569_08915; cob(I)alamin adenosyltransferase: cobO.

This pathway is Porphyrin metabolism - Phreatobacter cathodiphilus.
KEGG pathway phr00860
Class: Metabolism > Metabolism of cofactors and vitamins
